One subsystem of EMBL GEMs Sciscionella marina DSM 45152, a genome-scale metabolic model of Sciscionella marina DSM 45152: 4 reactions and 9 genes.
The model file names no subsystems; reactions are grouped by the subsystem or pathway that their identifiers have in BiGG, VMH, KEGG or MetaCyc, so a group may be only a fragment of its pathway.

1. Methylglyoxal synthase, EC 4.2.3.3
   Dihydroxyacetone phosphate -> Methylglyoxal + Phosphate  (cytosol)
   Genes: WP_020496382.1 (can also be spontaneous)

2. Aldose reductase (methylglyoxal), EC 1.1.1.-
   H+ + Methylglyoxal + Nicotinamide adenine dinucleotide phosphate - reduced -> Acetol + Nicotinamide adenine dinucleotide phosphate  (cytosol)
   Genes: WP_020495255.1 or WP_020497999.1 or WP_020500472.1 or WP_086010865.1

3. Lactoylglutathione lyase, EC 4.4.1.5
   Reduced glutathione + Methylglyoxal -> (R)-S-Lactoylglutathione  (cytosol)
   Genes: WP_020499412.1 or WP_020502060.1

4. Hydroxyacylglutathione hydrolase, EC 3.1.2.6
   H2O + (R)-S-Lactoylglutathione -> Reduced glutathione + H+ + D-Lactate  (cytosol)
   Genes: WP_020501355.1 or WP_020501887.1

Subsystem: Methylglyoxal Metabolism